Malonyl-CoA biosynthesis in Clostridium bornimense

Class: Lipid metabolism. Proteins placed by automatic annotation (unreviewed entries).

Sub-pathway: malonyl-CoA from acetyl-CoA
Step 1 of 1: biotin carboxylase (EC 6.3.4.14). Genes: accC1 (CM240_2645, W6S1L0)
  N(6)-biotinyl-L-lysyl-[protein] + hydrogencarbonate + ATP = N(6)-carboxybiotinyl-L-lysyl-[protein] + ADP + phosphate + H(+) [RHEA:13501]
Step 1 of 1: acetyl-CoA carboxytransferase (EC 2.1.3.15). Genes: accD (CM240_2644, W6RZ58), accA (CM240_2643, W6S5Z0)
  N(6)-carboxybiotinyl-L-lysyl-[protein] + acetyl-CoA = N(6)-biotinyl-L-lysyl-[protein] + malonyl-CoA [RHEA:54728]
